alpha-Linolenic acid metabolism - Pollicipes pollicipes (gooseneck barnacle)
KEGG pathway ppoi00592
Organism: Pollicipes pollicipes (gooseneck barnacle) (Eukaryotes > Animals > other Arthropods > Crustaceans)
The steps and any description are KEGG's general ones. This genome's genes are matched to them by orthology.
Class: Metabolism > Lipid metabolism

[Reactions]
  OPC8-CoA => trans-2-Enoyl-OPC8-CoA. OPC8-CoA + FAD <=> trans-2-Enoyl-OPC8-CoA + FADH2 (R07888, EC 1.3.3.6). Catalysed by acyl-CoA oxidase: 119091994, ACOX1 (119103556), 119112728.
  OPC6-CoA => trans-2-Enoyl-OPC6-CoA. OPC6-CoA + FAD <=> trans-2-Enoyl-OPC6-CoA + FADH2 (R07892, EC 1.3.3.6). Catalysed by acyl-CoA oxidase: 119091994, ACOX1, 119112728.
  OPC4-CoA => trans-2-Enoyl-OPC4-CoA. OPC4-CoA + FAD <=> trans-2-Enoyl-OPC4-CoA + FADH2 (R07896, EC 1.3.3.6). Catalysed by acyl-CoA oxidase: 119091994, ACOX1, 119112728.
  Phosphatidylcholine => (9Z,12Z,15Z)-Octadecatrienoic acid. Phosphatidylcholine + H2O <=> 1-Acyl-sn-glycero-3-phosphocholine + (9Z,12Z,15Z)-Octadecatrienoic acid (R07859, EC 3.1.1.4). Catalysed by secretory phospholipase A2: GXIVsPLA2 (119091956), 119094972, 119094973, 119098017, 119098462; cytosolic phospholipase A2: 119103786; calcium-independent phospholipase A2: iPLA2-VIA (119100233).
